Ribosome - Halyomorpha halys (brown marmorated stink bug)
KEGG pathway hhal03010
Organism: Halyomorpha halys (brown marmorated stink bug) (Eukaryotes > Animals > Insects > other Insecta)
The steps and any description are KEGG's general ones. This genome's genes are matched to them by orthology.
Class: Genetic Information Processing > Translation

[Genes]
- 112210607: large subunit 5S ribosomal RNA [K01981]
- mRpL1 (106679214): large subunit ribosomal protein L1 [K02863]
- mRpL10 (106682555): large subunit ribosomal protein L10 [K02864]
- RpL10Ab (106684869): large subunit ribosomal protein L10Ae [K02865]
- RpL10 (106681154): large subunit ribosomal protein L10e [K02866]
- mRpL11 (106685062): large subunit ribosomal protein L11 [K02867]
- RpL11 (106677850): large subunit ribosomal protein L11e [K02868]
- mRpL13 (106683116): large subunit ribosomal protein L13 [K02871]
- RpL13A (106684429): large subunit ribosomal protein L13Ae [K02872]
- RpL13 (106678684): large subunit ribosomal protein L13e [K02873]
- 106685078: large subunit ribosomal protein L13e [K02873]
- mRpL14 (106685122): large subunit ribosomal protein L14 [K02874]
- RpL14 (106684411): large subunit ribosomal protein L14e [K02875]
- mRpL15 (106692570): large subunit ribosomal protein L15 [K02876]
- 106680310: large subunit ribosomal protein L15e [K02877]
- mRpL16 (106683815): large subunit ribosomal protein L16 [K02878]
- mRpL17 (106687331): large subunit ribosomal protein L17 [K02879]
- RpL17 (106686383): large subunit ribosomal protein L17e [K02880]
- mRpL18 (106685999): large subunit ribosomal protein L18 [K02881]
- RpL18A (106680946): large subunit ribosomal protein L18Ae [K02882]
- RpL18 (106682785): large subunit ribosomal protein L18e [K02883]
- mRpL19 (106687198): large subunit ribosomal protein L19 [K02884]
- RpL19 (106686998): large subunit ribosomal protein L19e [K02885]
- mRpL2 (106680743): large subunit ribosomal protein L2 [K02886]
- mRpL20 (106690868): large subunit ribosomal protein L20 [K02887]
- mRpL21 (106682149): large subunit ribosomal protein L21 [K02888]
- 106684794: large ribosomal subunit protein eL21 [K02889]
- mRpL22 (106683163): large subunit ribosomal protein L22 [K02890]
- RpL22 (106692517): large subunit ribosomal protein L22e [K02891]
- mRpL23 (106680033): large subunit ribosomal protein L23 [K02892]
- RpL23A (106692793): large subunit ribosomal protein L23Ae [K02893]
- RpL23 (106685369): large subunit ribosomal protein L23e [K02894]
- mRpL24 (106682133): large subunit ribosomal protein L24 [K02895]
- RpL24-like (106679602): large subunit ribosomal protein L24e [K02896]
- RpL24 (106681984): large subunit ribosomal protein L24e [K02896]
- RpL26 (106680576): large subunit ribosomal protein L26e [K02898]
- 106685064: large subunit ribosomal protein L26e [K02898]
- mRpL27 (106677107): large subunit ribosomal protein L27 [K02899]
- RpL27A (106685712): large subunit ribosomal protein L27Ae [K02900]
- RpL27 (106689393): large subunit ribosomal protein L27e [K02901]
- mRpL28 (106688596): large subunit ribosomal protein L28 [K02902]
- RpL28 (106686296): large subunit ribosomal protein L28e [K02903]
- RpL29 (106683651): large subunit ribosomal protein L29e [K02905]
- mRpL3 (106677767): large subunit ribosomal protein L3 [K02906]
- mRpL30 (106684218): large subunit ribosomal protein L30 [K02907]
- RpL30 (106683103): large subunit ribosomal protein L30e [K02908]
- RpL31 (106681523): large subunit ribosomal protein L31e [K02910]
- mRpL32 (106681629): large subunit ribosomal protein L32 [K02911]
- RpL32 (106688910): large subunit ribosomal protein L32e [K02912]
- mRpL33 (106680023): large subunit ribosomal protein L33 [K02913]
- mRpL34 (106682638): large subunit ribosomal protein L34 [K02914]
- 106682651: large subunit ribosomal protein L34e [K02915]
- mRpL35 (106683240): large subunit ribosomal protein L35 [K02916]
- RpL35A (106681464): large subunit ribosomal protein L35Ae [K02917]
- RpL35 (106677426): large subunit ribosomal protein L35e [K02918]
- mRpL36 (112210139): large subunit ribosomal protein L36 [K02919]
- RpL36 (106677610): large subunit ribosomal protein L36e [K02920]
- RpL37A (106689423): large subunit ribosomal protein L37Ae [K02921]
- RpL37a (106680008): large subunit ribosomal protein L37e [K02922]
- RpL38 (106680245): large subunit ribosomal protein L38e [K02923]
- RpL39 (106683463): large subunit ribosomal protein L39e [K02924]
- RpL3 (106680882): large subunit ribosomal protein L3e [K02925]
- mRpL4 (106685558): large subunit ribosomal protein L4 [K02926]
- RpL40 (106690258): ubiquitin-60S ribosomal protein L40 [K02927]
- RpL36A (106691450): large subunit ribosomal protein L44e [K02929]
- RpL4 (106680588): large subunit ribosomal protein L4e [K02930]
- RpL5 (106688765): large subunit ribosomal protein L5e [K02932]
- RpL6 (106683359): large subunit ribosomal protein L6e [K02934]
- mRpL12 (106688649): large subunit ribosomal protein L7/L12 [K02935]
- RpL7A (106689324): large subunit ribosomal protein L7Ae [K02936]
- RpL7 (106685233): large subunit ribosomal protein L7e [K02937]
- RpL8 (106685492): large subunit ribosomal protein L8e [K02938]
- mRpL9 (106679423): large subunit ribosomal protein L9 [K02939]
- RpL9 (106685559): large subunit ribosomal protein L9e [K02940]
- 106688414: large ribosomal subunit protein uL10 [K02941]
- RpLP1 (106683134): large subunit ribosomal protein LP1 [K02942]
- RpLP2 (106689462): large subunit ribosomal protein LP2 [K02943]
- mRpS10 (106681338): small subunit ribosomal protein S10 [K02946]
- RpS10b (106683757): small subunit ribosomal protein S10e [K02947]
- mRpS11 (106680341): small subunit ribosomal protein S11 [K02948]
- RpS13 (106677256): small subunit ribosomal protein S13e [K02953]
- mRpS14 (106683354): small subunit ribosomal protein S14 [K02954]
- 106680126: small subunit ribosomal protein S14e [K02955]
- bonsai (106682694): small subunit ribosomal protein S15 [K02956]
- 106688265: small subunit ribosomal protein S15Ae [K02957]
- RpS15 (106681954): small subunit ribosomal protein S15e [K02958]
- mRpS16 (106689524): small subunit ribosomal protein S16 [K02959]
- mRpS17 (106682464): small subunit ribosomal protein S17 [K02961]
- RpS17 (106691356): small subunit ribosomal protein S17e [K02962]
- mRpS18A (106684043): small subunit ribosomal protein S18 [K02963]
- mRpS18C (106685610): small subunit ribosomal protein S18 [K02963]
- RpS18 (106692202): small subunit ribosomal protein S18e [K02964]
- RpS19a (106679883): small subunit ribosomal protein S19e [K02966]
- mRpS2 (106690858): small subunit ribosomal protein S2 [K02967]
- RpS20 (106684457): small subunit ribosomal protein S20e [K02969]
- mRpS21 (106682377): small subunit ribosomal protein S21 [K02970]
- RpS21 (106685164): small subunit ribosomal protein S21e [K02971]
- RpS23 (106681380): small subunit ribosomal protein S23e [K02973]
- RpS24 (106685771): small subunit ribosomal protein S24e [K02974]
- RpS26 (106677498): small subunit ribosomal protein S26e [K02976]
- RpS27A (106682530): ubiquitin-40S ribosomal protein S27a [K02977]
- RpS27 (106679667): small subunit ribosomal protein S27e [K02978]
- 106686714: small subunit ribosomal protein S27e [K02978]
- RpS28b (106681218): small subunit ribosomal protein S28e [K02979]
- RpS29 (106683648): small subunit ribosomal protein S29e [K02980]
- 106679524: small ribosomal subunit protein uS5 [K02981]
- RpS30 (106687895): small subunit ribosomal protein S30e [K02983]
- RpS3A (106691980): small subunit ribosomal protein S3Ae [K02984]
- 106680822: 40S ribosomal protein S3-like [K02985]
- RpS4 (106690753): small subunit ribosomal protein S4e [K02987]
- mRpS5 (106688435): small subunit ribosomal protein S5 [K02988]
- 106688066: small subunit ribosomal protein S5e [K02989]
- mRpS6 (106689149): small subunit ribosomal protein S6 [K02990]
- RpS6 (106684098): small subunit ribosomal protein S6e [K02991]
- mRpS7 (106679407): small subunit ribosomal protein S7 [K02992]
- 106688804: small subunit ribosomal protein S7e [K02993]
- RpS7 (106692960): small subunit ribosomal protein S7e [K02993]
- RpS8 (106680961): small subunit ribosomal protein S8e [K02995]
- mRpS9 (106684863): small subunit ribosomal protein S9 [K02996]
- RpS9 (106688366): small subunit ribosomal protein S9e [K02997]
- sta (106681722): small subunit ribosomal protein SAe [K02998]
- 106692108: guanine nucleotide-binding protein subunit beta-2-like 1 protein [K14753]
- 106684614: peptidyl-tRNA hydrolase ICT1 (large subunit ribosomal protein L58) [K15033; EC 3.1.1.29]
- mRpS18B (106692384): small subunit ribosomal protein S18b, mitochondrial [K16174]
- 106684920: aurora kinase A-interacting protein (small subunit ribosomal protein S38) [K16830]
- mRpS22 (106678654): small subunit ribosomal protein S22 [K17401]
- mRpS23 (106684529): small subunit ribosomal protein S23 [K17402]
- mRpS24 (106685673): small subunit ribosomal protein S24 [K17403]
- mRpS25 (106685726): small subunit ribosomal protein S25 [K17404]
- mRpS26 (106690003): small subunit ribosomal protein S26 [K17405]
- 106691233: small subunit ribosomal protein S27 [K17406]
- mRpS28 (106684815): small subunit ribosomal protein S28 [K17407]
- mRpS29 (106687805): small subunit ribosomal protein S29 [K17408]
- mRpS30 (106681774): small subunit ribosomal protein S30 [K17409]
- mRpS31 (106683871): small subunit ribosomal protein S31 [K17410]
- mRpS33 (106687731): small subunit ribosomal protein S33 [K17411]
- mRpS34 (106682737): small subunit ribosomal protein S34 [K17412]
- mRpS35 (106686275): small subunit ribosomal protein S35 [K17413]
- mRpL37 (106677367): large subunit ribosomal protein L37 [K17418]
- mRpL38 (106689661): large subunit ribosomal protein L38 [K17419]
- mRpL39 (106683852): large subunit ribosomal protein L39 [K17420]
- mRpL41 (106678516): large subunit ribosomal protein L41 [K17422]
- mRpL42 (106683400): large subunit ribosomal protein L42 [K17423]
- mRpL43 (106683156): large subunit ribosomal protein L43 [K17424]
- mRpL44 (106692499): large subunit ribosomal protein L44 [K17425; EC 3.1.26.-]
- mRpL46 (106683943): large subunit ribosomal protein L46 [K17427]
- mRpL47 (106682267): large subunit ribosomal protein L47 [K17428]
- mRpL48 (106679790): large subunit ribosomal protein L48 [K17429]
- mRpL49 (106678024): large subunit ribosomal protein L49 [K17430]
- mRpL50 (106679966): large subunit ribosomal protein L50 [K17431]
- mRpL51 (106686119): large subunit ribosomal protein L51 [K17432]
- mRpL52 (106690511): large subunit ribosomal protein L52 [K17433]
- mRpL54 (106677934): large subunit ribosomal protein L54 [K17435]
- mRpL55 (106688125): large subunit ribosomal protein L55 [K17436]
- 106683665: pentatricopeptide repeat domain-containing protein 3 (small subunit ribosomal protein S39) [K17659]
- KEH06_r01 (64988482): mitochondrial 12S ribosomal RNA [K26191]
- KEH06_r02 (64988480): mitochondrial 16S ribosomal RNA [K26192]
